A KEGG organism pathway
Organism: Clavispora lusitaniae CBS 6936 (Eukaryotes > Fungi > Ascomycetes > Pichiomycetes)
Projected from a reference pathway through KEGG orthologs, so not all of it need apply to this organism.

Reactions:
- myo-Inositol + CDP-diacylglycerol => 1-Phosphatidyl-D-myo-inositol. CDP-diacylglycerol + myo-Inositol <=> CMP + 1-Phosphatidyl-D-myo-inositol (R01802, EC 2.7.8.11). Catalysed by CDP-diacylglycerol--inositol 3-phosphatidyltransferase: A9F13_02g01936.
- 1-Phosphatidyl-D-myo-inositol => 1,2-Diacyl-sn-glycerol + Inositol 1-phosphate. 1-Phosphatidyl-D-myo-inositol + H2O <=> Inositol 1-phosphate + 1,2-Diacyl-sn-glycerol (R03332, EC 3.1.4.11). Catalysed by phosphatidylinositol phospholipase C, delta: A9F13_01g09295.
- Phosphatidate => CDP-diacylglycerol. CTP + Phosphatidate <=> Diphosphate + CDP-diacylglycerol (R01799, EC 2.7.7.41). Catalysed by phosphatidate cytidylyltransferase: A9F13_07g02508.
- 1-Phosphatidyl-D-myo-inositol => 1-Phosphatidyl-1D-myo-inositol 4-phosphate. ATP + 1-Phosphatidyl-D-myo-inositol <=> ADP + 1-Phosphatidyl-1D-myo-inositol 4-phosphate (R03361, EC 2.7.1.67). Catalysed by phosphatidylinositol 4-kinase A: A9F13_06g03168; phosphatidylinositol 4-kinase type 2: A9F13_01g04224; phosphatidylinositol 4-kinase B: A9F13_03g03069.
- 1-Phosphatidyl-1D-myo-inositol 4-phosphate => 1-Phosphatidyl-D-myo-inositol 4,5-bisphosphate. ATP + 1-Phosphatidyl-1D-myo-inositol 4-phosphate <=> ADP + 1-Phosphatidyl-D-myo-inositol 4,5-bisphosphate (R03469, EC 2.7.1.68). Catalysed by 1-phosphatidylinositol-4-phosphate 5-kinase: A9F13_04g02948.
- 1-Phosphatidyl-D-myo-inositol 4,5-bisphosphate => D-myo-Inositol 1,4,5-trisphosphate + 1,2-Diacyl-sn-glycerol. 1-Phosphatidyl-D-myo-inositol 4,5-bisphosphate + H2O <=> D-myo-Inositol 1,4,5-trisphosphate + 1,2-Diacyl-sn-glycerol (R03435, EC 3.1.4.11). Catalysed by phosphatidylinositol phospholipase C, delta: A9F13_01g09295.
- 1D-myo-Inositol 1,3,4,6-tetrakisphosphate => 1D-myo-Inositol 1,3,4,5,6-pentakisphosphate. ATP + 1D-myo-Inositol 1,3,4,6-tetrakisphosphate <=> ADP + 1D-myo-Inositol 1,3,4,5,6-pentakisphosphate (R03478, EC 2.7.1.140). Catalysed by inositol-polyphosphate multikinase: A9F13_04g03487.
- 1D-myo-Inositol 1,3,4,5,6-pentakisphosphate => Phytic acid. Phytic acid + ADP <=> 1D-myo-Inositol 1,3,4,5,6-pentakisphosphate + ATP (R05202, EC 2.7.1.158). Catalysed by inositol-pentakisphosphate 2-kinase: A9F13_10g00682.
- Phytic acid => 1-Diphosinositol pentakisphosphate. ATP + Phytic acid <=> ADP + 1-Diphosinositol pentakisphosphate (R05799, EC 2.7.4.24). Catalysed by inositol-hexakisphosphate/diphosphoinositol-pentakisphosphate 1-kinase: A9F13_01g07645.
- 1-Diphosinositol pentakisphosphate => 1D-myo-Inositol 1,5-bis(diphosphate) 2,3,4,6-tetrakisphosphate. ATP + 1-Diphosinositol pentakisphosphate <=> ADP + 1D-myo-Inositol 1,5-bis(diphosphate) 2,3,4,6-tetrakisphosphate (R10548, EC 2.7.4.21). Catalysed by inositol-hexakisphosphate 5-kinase: A9F13_25g00308.
- Phytic acid => 5-PP-InsP5. ATP + Phytic acid <=> ADP + 5-PP-InsP5 (R09087, EC 2.7.4.21). Catalysed by inositol-hexakisphosphate 5-kinase: A9F13_25g00308.
- 5-PP-InsP5 => 1D-myo-Inositol 1,5-bis(diphosphate) 2,3,4,6-tetrakisphosphate. ATP + 5-PP-InsP5 <=> ADP + 1D-myo-Inositol 1,5-bis(diphosphate) 2,3,4,6-tetrakisphosphate (R08964, EC 2.7.4.24). Catalysed by inositol-hexakisphosphate/diphosphoinositol-pentakisphosphate 1-kinase: A9F13_01g07645.
- 1D-myo-Inositol 1,3,4,5-tetrakisphosphate => 1D-myo-Inositol 1,3,4,5,6-pentakisphosphate. ATP + 1D-myo-Inositol 1,3,4,5-tetrakisphosphate <=> ADP + 1D-myo-Inositol 1,3,4,5,6-pentakisphosphate (R10953, EC 2.7.1.151). Catalysed by inositol-polyphosphate multikinase: A9F13_04g03487.
- D-myo-Inositol 1,4,5-trisphosphate => 1D-myo-Inositol 1,4,5,6-tetrakisphosphate. ATP + D-myo-Inositol 1,4,5-trisphosphate <=> ADP + 1D-myo-Inositol 1,4,5,6-tetrakisphosphate (R05800, EC 2.7.1.151). Catalysed by inositol-polyphosphate multikinase: A9F13_04g03487.
- 1D-myo-Inositol 1,4,5,6-tetrakisphosphate => 1D-myo-Inositol 1,3,4,5,6-pentakisphosphate. ATP + 1D-myo-Inositol 1,4,5,6-tetrakisphosphate <=> ADP + 1D-myo-Inositol 1,3,4,5,6-pentakisphosphate (R05801, EC 2.7.1.151). Catalysed by inositol-polyphosphate multikinase: A9F13_04g03487.
- 1-Phosphatidyl-D-myo-inositol 4,5-bisphosphate => 1-Phosphatidyl-1D-myo-inositol 4-phosphate. 1-Phosphatidyl-D-myo-inositol 4,5-bisphosphate + H2O <=> 1-Phosphatidyl-1D-myo-inositol 4-phosphate + Orthophosphate (R04404, EC 3.1.3.36). Catalysed by synaptojanin: A9F13_15g01397, A9F13_26g00286.
- 1-Phosphatidyl-D-myo-inositol => 1-Phosphatidyl-1D-myo-inositol 3-phosphate. ATP + 1-Phosphatidyl-D-myo-inositol <=> ADP + 1-Phosphatidyl-1D-myo-inositol 3-phosphate (R03362, EC 2.7.1.137). Catalysed by phosphatidylinositol 3-kinase: A9F13_12g00121.
- 1-Phosphatidyl-1D-myo-inositol 3-phosphate => 1-Phosphatidyl-1D-myo-inositol 3,5-bisphosphate. ATP + 1-Phosphatidyl-1D-myo-inositol 3-phosphate <=> ADP + 1-Phosphatidyl-1D-myo-inositol 3,5-bisphosphate (R05802, EC 2.7.1.150). Catalysed by 1-phosphatidylinositol-3-phosphate 5-kinase: A9F13_08g01254.
- 1-Phosphatidyl-1D-myo-inositol 3,5-bisphosphate => 1-Phosphatidyl-1D-myo-inositol 5-phosphate. 1-Phosphatidyl-1D-myo-inositol 3,5-bisphosphate + H2O <=> 1-Phosphatidyl-1D-myo-inositol 5-phosphate + Orthophosphate (R10928, EC 3.1.3.95). Catalysed by myotubularin-related protein 6/7/8: A9F13_10g00891.
- Phosphatidylinositol-3,4,5-trisphosphate => 1-Phosphatidyl-1D-myo-inositol 3,4-bisphosphate. Phosphatidylinositol-3,4,5-trisphosphate + H2O <=> 1-Phosphatidyl-1D-myo-inositol 3,4-bisphosphate + Orthophosphate (R09827, EC 3.1.3.36). Catalysed by synaptojanin: A9F13_15g01397, A9F13_26g00286.
- 1-Phosphatidyl-1D-myo-inositol 4-phosphate => 1,2-Diacyl-sn-glycerol + 1D-myo-Inositol 1,4-bisphosphate. 1-Phosphatidyl-1D-myo-inositol 4-phosphate + H2O <=> 1D-myo-Inositol 1,4-bisphosphate + 1,2-Diacyl-sn-glycerol (R10952, EC 3.1.4.11). Catalysed by phosphatidylinositol phospholipase C, delta: A9F13_01g09295.
- 1-Phosphatidyl-1D-myo-inositol 4-phosphate => 1-Phosphatidyl-D-myo-inositol. 1-Phosphatidyl-1D-myo-inositol 4-phosphate + H2O <=> 1-Phosphatidyl-D-myo-inositol + Orthophosphate (R11680, EC 3.1.3.-). Catalysed by phosphatidylinositol 4-phosphatase: A9F13_15g00748.
- 1-Phosphatidyl-D-myo-inositol => 1-Phosphatidyl-1D-myo-inositol 5-phosphate. ATP + 1-Phosphatidyl-D-myo-inositol <=> ADP + 1-Phosphatidyl-1D-myo-inositol 5-phosphate (R10951, EC 2.7.1.150). Catalysed by 1-phosphatidylinositol-3-phosphate 5-kinase: A9F13_08g01254.

Other genes on the map:
- A9F13_01g02409: putative protein kinase C [K02677; EC 2.7.11.13]
- A9F13_03g00594: putative calmodulin [K02183]
- A9F13_06g01254: putative calmodulin [K02183]

Name of this pathway: Phosphatidylinositol signaling system - Clavispora lusitaniae CBS 6936
KEGG pathway clus04070
Class: Environmental Information Processing > Signal transduction
